Oxidative phosphorylation in Rhodoferax saidenbachensis

Class: Energy metabolism. Proteins placed by automatic annotation (unreviewed entries).

Member: cytochrome-c oxidase (EC 7.1.1.9). Genes: RS694_16710 (A0A1P8KDG2), RS694_07805 (A0A1P8KFD4)
  4 Fe(II)-[cytochrome c] + O2 + 8 H(+)(in) = 4 Fe(III)-[cytochrome c] + 2 H2O + 4 H(+)(out) [RHEA:11436]
Other members. Genes: RS694_07820 (A0A1P8K8Y7)
